# Cell wall organisation > hemicellulose > heteromannan

Organism: Spirodela polyrhiza
Source: MapMan bin assignment (MapMan store resource 545)

Cell wall organisation > hemicellulose > heteromannan > biosynthesis (17):
- spipo0g0010200
- spipo0g0050900
- spipo0g0051000
- spipo0g0051200
- spipo0g0051600
- spipo0g0116300
- spipo10g0019400
- spipo12g0059200
- spipo14g0044800
- spipo16g0038400
- spipo17g0000100
- spipo22g0015900
- spipo3g0050000
- spipo4g0024400
- spipo5g0061400
- spipo5g0067200
- spipo9g0033000

Cell wall organisation > hemicellulose > heteromannan > modification and degradation (8):
spipo0g0142300, spipo12g0029400, spipo14g0028800, spipo18g0039000, spipo25g0004900, spipo3g0006900, spipo4g0076900, spipo6g0013700

Identifier: 21.2.3
Parent bin: Cell wall organisation > hemicellulose
Child terms with annotated genes: Cell wall organisation > hemicellulose > heteromannan > biosynthesis (17); Cell wall organisation > hemicellulose > heteromannan > modification and degradation (8)
